Organism: Lipotes vexillifer. Proteins placed by automatic annotation (unreviewed entries).

Sub-pathway: S-adenosylmethioninamine from S-adenosyl-L-methionine
Step 1 of 1: adenosylmethionine decarboxylase (EC 4.1.1.50). Genes: AMD1 (A0A340WQ39), LOC103080487 (A0A340X1G5)
  S-adenosyl-L-methionine + H(+) = S-adenosyl 3-(methylsulfanyl)propylamine + CO2 [RHEA:15981]

Pathway: S-adenosylmethioninamine biosynthesis (amine and polyamine biosynthesis) in Lipotes vexillifer.
